Peptidoglycan biosynthesis in Actinomadura macrotermitis

Class: Cell wall biogenesis. Proteins placed by automatic annotation (unreviewed entries).

Member: D-alanine--D-alanine ligase (EC 6.3.2.4). Genes: ddl_1 (ACRB68_11350, A0A7K0BPP1), ddl_3 (ACRB68_33640, A0A7K0BVU5)
  2 D-alanine + ATP = D-alanyl-D-alanine + ADP + phosphate + H(+) [RHEA:11224]
Member: UDP-N-acetylmuramate dehydrogenase (EC 1.3.1.98). Genes: murB (ACRB68_42390, A0A7K0BYJ5)
  UDP-N-acetyl-alpha-D-muramate + NADP(+) = UDP-N-acetyl-3-O-(1-carboxyvinyl)-alpha-D-glucosamine + NADPH + H(+) [RHEA:12248]
Member: glutamate racemase (EC 5.1.1.3). Genes: murI (ACRB68_48390, A0A7K0BZX1)
  L-glutamate = D-glutamate [RHEA:12813]
Member: UDP-N-acetylmuramoyl-L-alanine--D-glutamate ligase (EC 6.3.2.9). Genes: murD_1 (ACRB68_03510, A0A7K0BMD3)
  UDP-N-acetyl-alpha-D-muramoyl-L-alanine + D-glutamate + ATP = UDP-N-acetyl-alpha-D-muramoyl-L-alanyl-D-glutamate + ADP + phosphate + H(+) [RHEA:16429]
Member: UDP-N-acetylglucosamine 1-carboxyvinyltransferase (EC 2.5.1.7). Genes: murAA (ACRB68_30220, A0A7K0BUU1), murA (ACRB68_77580, A0A7K0C832)
  phosphoenolpyruvate + UDP-N-acetyl-alpha-D-glucosamine = UDP-N-acetyl-3-O-(1-carboxyvinyl)-alpha-D-glucosamine + phosphate [RHEA:18681]
Member: UDP-N-acetylmuramate--L-alanine ligase (EC 6.3.2.8). Genes: murC (ACRB68_03480, A0A7K0BMB2)
  UDP-N-acetyl-alpha-D-muramate + L-alanine + ATP = UDP-N-acetyl-alpha-D-muramoyl-L-alanine + ADP + phosphate + H(+) [RHEA:23372]
Member: UDP-N-acetylmuramoyl-L-alanyl-D-glutamate--2,6-diaminopimelate ligase (EC 6.3.2.13). Genes: murE (ACRB68_03540, A0A7K0BNN7)
  UDP-N-acetyl-alpha-D-muramoyl-L-alanyl-D-glutamate + meso-2,6-diaminopimelate + ATP = UDP-N-acetyl-alpha-D-muramoyl-L-alanyl-gamma-D-glutamyl-meso-2,6-diaminopimelate + ADP + phosphate + H(+) [RHEA:23676]
Member: peptidoglycan glycosyltransferase (EC 2.4.99.28). Genes: ftsW_3 (ACRB68_42950, A0A7K0BYF5)
  [GlcNAc-(1->4)-Mur2Ac(oyl-L-Ala-gamma-D-Glu-L-Lys-D-Ala-D-Ala)](n)-di-trans,octa-cis-undecaprenyl diphosphate + beta-D-GlcNAc-(1->4)-Mur2Ac(oyl-L-Ala-gamma-D-Glu-L-Lys-D-Ala-D-Ala)-di-trans,octa-cis-undecaprenyl diphosphate = [GlcNAc-(1->4)-Mur2Ac(oyl-L-Ala-gamma-D-Glu-L-Lys-D-Ala-D-Ala)](n+1)-di-trans,octa-cis-undecaprenyl diphosphate + di-trans,octa-cis-undecaprenyl diphosphate + H(+) [RHEA:23708]
Member: UDP-N-acetylmuramoyl-tripeptide--D-alanyl-D-alanine ligase (EC 6.3.2.10). Genes: murF (ACRB68_03530, A0A7K0BMC7)
  D-alanyl-D-alanine + UDP-N-acetyl-alpha-D-muramoyl-L-alanyl-gamma-D-glutamyl-meso-2,6-diaminopimelate + ATP = UDP-N-acetyl-alpha-D-muramoyl-L-alanyl-gamma-D-glutamyl-meso-2,6-diaminopimeloyl-D-alanyl-D-alanine + ADP + phosphate + H(+) [RHEA:28374]
Member: phospho-N-acetylmuramoyl-pentapeptide-transferase (EC 2.7.8.13). Genes: mraY (ACRB68_03520, A0A7K0BN67)
  UDP-N-acetyl-alpha-D-muramoyl-L-alanyl-gamma-D-glutamyl-meso-2,6-diaminopimeloyl-D-alanyl-D-alanine + di-trans,octa-cis-undecaprenyl phosphate = di-trans,octa-cis-undecaprenyl diphospho-N-acetyl-alpha-D-muramoyl-L-alanyl-D-glutamyl-meso-2,6-diaminopimeloyl-D-alanyl-D-alanine + UMP [RHEA:28386]
Member: undecaprenyldiphospho-muramoylpentapeptide beta-N-acetylglucosaminyltransferase (EC 2.4.1.227). Genes: murG (ACRB68_03490, A0A7K0BMA8)
  di-trans,octa-cis-undecaprenyl diphospho-N-acetyl-alpha-D-muramoyl-L-alanyl-D-glutamyl-meso-2,6-diaminopimeloyl-D-alanyl-D-alanine + UDP-N-acetyl-alpha-D-glucosamine = di-trans,octa-cis-undecaprenyl diphospho-[N-acetyl-alpha-D-glucosaminyl-(1->4)]-N-acetyl-alpha-D-muramoyl-L-alanyl-D-glutamyl-meso-2,6-diaminopimeloyl-D-alanyl-D-alanine + UDP + H(+) [RHEA:31227]
Member: lipid II isoglutaminyl synthase (glutamine-hydrolyzing) (EC 6.3.5.13); glutaminase (EC 3.5.1.2). Genes: cobQ_1 (ACRB68_24810, A0A7K0BTA4)
  beta-D-GlcNAc-(1->4)-Mur2Ac(oyl-L-Ala-gamma-D-Glu-L-Lys-D-Ala-D-Ala)-di-trans,octa-cis-undecaprenyl diphosphate + L-glutamine + ATP + H2O = beta-D-GlcNAc-(1->4)-Mur2Ac(oyl-L-Ala-D-isoglutaminyl-L-Lys-D-Ala-D-Ala)-di-trans,octa-cis-undecaprenyl diphosphate + L-glutamate + ADP + phosphate + H(+) [RHEA:57928]
  L-glutamine + H2O = L-glutamate + NH4(+) [RHEA:15889]
Member: lipid II isoglutaminyl synthase (glutamine-hydrolyzing) (EC 6.3.5.13). Genes: murD_2 (ACRB68_24820, A0A7K0BTC8)
  beta-D-GlcNAc-(1->4)-Mur2Ac(oyl-L-Ala-gamma-D-Glu-L-Lys-D-Ala-D-Ala)-di-trans,octa-cis-undecaprenyl diphosphate + L-glutamine + ATP + H2O = beta-D-GlcNAc-(1->4)-Mur2Ac(oyl-L-Ala-D-isoglutaminyl-L-Lys-D-Ala-D-Ala)-di-trans,octa-cis-undecaprenyl diphosphate + L-glutamate + ADP + phosphate + H(+) [RHEA:57928]
  beta-D-GlcNAc-(1->4)-Mur2Ac(oyl-L-Ala-gamma-D-O-P-Glu-L-Lys-D-Ala-D-Ala)-di-trans,octa-cis-undecaprenyl diphosphate + NH4(+) = beta-D-GlcNAc-(1->4)-Mur2Ac(oyl-L-Ala-D-isoglutaminyl-L-Lys-D-Ala-D-Ala)-di-trans,octa-cis-undecaprenyl diphosphate + phosphate + H(+) [RHEA:57932]
  beta-D-GlcNAc-(1->4)-Mur2Ac(oyl-L-Ala-gamma-D-Glu-L-Lys-D-Ala-D-Ala)-di-trans,octa-cis-undecaprenyl diphosphate + ATP = beta-D-GlcNAc-(1->4)-Mur2Ac(oyl-L-Ala-gamma-D-O-P-Glu-L-Lys-D-Ala-D-Ala)-di-trans,octa-cis-undecaprenyl diphosphate + ADP [RHEA:59488]
Other members. Genes: ldtB_1 (ACRB68_05280, A0A7K0BMU4), ACRB68_14970 (A0A7K0BQK2), ACRB68_26460 (A0A7K0BTT4), ACRB68_29540 (A0A7K0BVH4), ldtB_2 (ACRB68_27550, A0A7K0BVI7), ldtB_3 (ACRB68_62250, A0A7K0C3U5), ldtB_4 (ACRB68_66420, A0A7K0C516), ldtB_5 (ACRB68_72850, A0A7K0C6V5), ldtB_6 (ACRB68_72860, A0A7K0C8Q7)
